# Coenzyme metabolism > iron-sulfur cluster assembly machinery > cytosolic CIA system > transfer phase > assembly factor (CIA1)

Organism: Zea mays
Source: MapMan bin assignment (MapMan store resource 537)

Genes assigned to this bin (1):
- LOC103632169 (protein CIA1)

Identifier: 7.11.3.2.1
Parent bin: Coenzyme metabolism > iron-sulfur cluster assembly machinery > cytosolic CIA system > transfer phase
